Pathway: Glycosphingolipid biosynthesis - globo and isoglobo series - Raphanus sativus (radish)
KEGG pathway rsz00603
Organism: Raphanus sativus (radish) (Eukaryotes > Plants > Eudicots > Mustard family)
Derived from the reference map by orthology, which does not show that the pathway is active here.
Class: Metabolism > Glycan biosynthesis and metabolism

Reactions
Lactosylceramide => Globotriaosylceramide. UDP-D-galactose + Lactosylceramide <=> UDP + Globotriaosylceramide (R05960, EC 2.4.1.228). Catalysed by lactosylceramide 4-alpha-galactosyltransferase: 108807329, 108807593, 108809947, 108809965, 108810169, 108810529, 108818126, 108826946, 108834240, 108850990, 108861212, 130496596.
Globotriaosylceramide => Lactosylceramide. H2O + Globotriaosylceramide <=> D-Galactose + Lactosylceramide (R05961, EC 3.2.1.22). Catalysed by alpha-galactosidase: 108828759, 108828891, 108833624, 108844316, 108844478.
Globoside => Globotriaosylceramide. H2O + Globoside <=> N-Acetyl-D-galactosamine + Globotriaosylceramide (R05963, EC 3.2.1.52). Catalysed by hexosaminidase: 108814333, 108848233, 108862246.
Globoside => IV4-alpha-Gal-Gb4Cer. UDP-D-galactose + Globoside <=> UDP + IV4-alpha-Gal-Gb4Cer (R11376, EC 2.4.1.228). Catalysed by lactosylceramide 4-alpha-galactosyltransferase: 108807329, 108807593, 108809947, 108809965, 108810169, 108810529, 108818126, 108826946, 108834240, 108850990, 108861212, 130496596.
NORint => NOR2 antigen. UDP-D-galactose + NORint <=> UDP + NOR2 antigen (R11377, EC 2.4.1.228). Catalysed by lactosylceramide 4-alpha-galactosyltransferase: 108807329, 108807593, 108809947, 108809965, 108810169, 108810529, 108818126, 108826946, 108834240, 108850990, 108861212, 130496596.
